Ncam2
Organism: Mus musculus (translated from human by orthology)
Evidence: text mining, prediction, high-throughput screens or automatic expansion of pathway diagrams; not curated as such by hand
Identifier: O35136
Protein name: Neural cell adhesion molecule 2

Text-mined or predicted regulation:
- Ar (Androgen receptor) regulates transcription of Ncam2 [HTRIdb, ReMap, DoRothEA confidence D; PMID 20610535]
- Stat5a (Signal transducer and activator of transcription 5A) induces transcription of Ncam2 [ExTRI; PMID 16840779]
- Transcription factors without a cited paper, each regulates transcription of Ncam2: Adnp, Ahr, Arnt, Cebpg, Erg, Gabpa, Gata2, Hif1a, Hoxb13, Nme2, Pax8, Pou4f2 [ReMap, DoRothEA confidence D]; Cebpa, Ctcf, Fos, Mitf, Runx1, Stat1, Tal1, Tfap2c [PAZAR, DoRothEA confidence D]; Egr1 [HOCOMOCO, PAZAR, DoRothEA confidence C]; Esr1, Gata3, Vdr [PAZAR, ReMap, DoRothEA confidence B]; Foxa1 [ARACNe-GTEx, PAZAR, ReMap, DoRothEA confidence B]; Gtf2b [ENCODE-proximal]; Sox2 [ARACNe-GTEx, PAZAR, DoRothEA confidence D]